# Tryptophan metabolism - Blautia producta DSM 935
KEGG pathway bcoc00380
Organism: Blautia producta DSM 935 (Prokaryotes > Bacteria > Clostridia > Blautia)
Genes are placed on KEGG's reference pathway by orthology. The organism may not use every step.
Class: Metabolism > Amino acid metabolism

Reactions
- L-Formylkynurenine => L-Kynurenine. L-Formylkynurenine + H2O <=> Formate + L-Kynurenine (R01959, EC 3.5.1.9). Catalysed by arylformamidase: kynB (BLCOC_35190).
- 3-Hydroxyanthranilate => Cinnavalininate. 2 3-Hydroxyanthranilate + 4 Oxygen <=> Cinnavalininate + 2 Superoxide + 2 Hydrogen peroxide + 2 H+ (R02670, EC 1.11.1.6). Catalysed by catalase: katA_1 (BLCOC_06360), katA_2 (BLCOC_39470).
- Indole-3-acetaldehyde => Indole-3-acetate. Indole-3-acetaldehyde + NAD+ + H2O <=> Indole-3-acetate + NADH + H+ (R02678, EC 1.2.1.3). Catalysed by aldehyde dehydrogenase (NAD+): aldH1 (BLCOC_23940).
- (Indol-3-yl)acetamide => Indole-3-acetate. (Indol-3-yl)acetamide + H2O <=> Indole-3-acetate + Ammonia (R03096, EC 3.5.1.4). Catalysed by amidase: BLCOC_51860.
- Formylanthranilate => Anthranilate. Formylanthranilate + H2O <=> Formate + Anthranilate (R00988, EC 3.5.1.9). Catalysed by arylformamidase: kynB.
- Acetoacetyl-CoA => Acetyl-CoA. 2 Acetyl-CoA <=> CoA + Acetoacetyl-CoA (R00238, EC 2.3.1.9). Catalysed by acetyl-CoA C-acetyltransferase: BLCOC_53760, thlA (BLCOC_54080).
- 5-Hydroxy-N-formylkynurenine => 5-Hydroxykynurenine. 5-Hydroxy-N-formylkynurenine + H2O <=> 5-Hydroxykynurenine + Formate (R04911, EC 3.5.1.9). Catalysed by arylformamidase: kynB.
- 5-Hydroxyindoleacetaldehyde => 5-Hydroxyindoleacetate. 5-Hydroxyindoleacetaldehyde + NAD+ + H2O <=> 5-Hydroxyindoleacetate + H+ + NADH (R04903, EC 1.2.1.3). Catalysed by aldehyde dehydrogenase (NAD+): aldH1.
